Pathway: Phosphotransferase system (PTS) - Peptoniphilus sp. ING2-D1G
KEGG pathway ped02060
Organism: Peptoniphilus sp. ING2-D1G (Prokaryotes > Bacteria > other Bacillota > Peptoniphilus)
Genes are placed on KEGG's reference pathway by orthology. The organism may not use every step.
Class: Environmental Information Processing > Membrane transport

The phosphoenolpyruvate (PEP)-dependent phosphotransferase system (PTS) is a major mechanism used by bacteria for uptake of carbohydrates, particularly hexoses, hexitols, and disaccharides, where the source of energy is from PEP. The PTS consists of two general components, enzyme I (EI) and histidine phosphocarrier protein (HPr), and of membrane-bound sugar specific permeases (enzymes II). Each enzyme II (EII) complex consists of one or two hydrophobic integral membrane domains (domains C and D) and two hydrophilic domains (domains A and B). EII complexes may exist as distinct proteins or as a single multidomain protein. The PTS catalyzes the uptake of carbohydrates and their conversion into their respective phosphoesters during transport. There are four successive phosphoryl transfers in the PTS. Initial autophosphorylation of EI, using PEP as a substrate, is followed by transfer of the phosphoryl group from EI to HPr. EIIA catalyzes the self-phosphoryl transfer from HPr after which the phosphoryl group is transferred to histidine or cysteine residues of EIIB. The sugar is transported through the membrane-bound EIIC and is phosphorylated by the appropriate sugar-specific EIIB.

Interactions and regulation (reference wiring, genes placed by orthology)
* Key: -> activation, -| inhibition, => induced expression, =| repressed expression, --- binding, -+- dissociation, ..> indirect effect, -/- lost interaction, ... state change.
* ING2D1G_0634 [fruK] is linked to beta-D-Fructose 1,6-bisphosphate (relation type not given)

Genes
* ING2D1G_0557: putative Phosphotransferase [K02784]
* ING2D1G_0634: putative Fructose-1-phosphate kinase [K00882; EC 2.7.1.56]
